Inorganic Ion Transport and Metabolism in Flavobacterium sinopsychrotolerans CGMCC 1 8704
Subsystem of EMBL GEMs Flavobacterium sinopsychrotolerans CGMCC 1 8704, a genome-scale metabolic model of Flavobacterium sinopsychrotolerans CGMCC 1 8704. It holds 34 reactions and 15 genes.
The model file names no subsystems; reactions are grouped by the subsystem or pathway that their identifiers have in BiGG, VMH, KEGG or MetaCyc, so a group may be only a fragment of its pathway.

- Arsenate + 2 Reduced glutathione => Arsenite + Oxidized glutathione + H2O in the cytosol. Arsenate reductase (EC 1.20.4.1), encoded by WP_091170581.1.
- Calcium [cytosol] + Sodium [periplasm] <=> Sodium [cytosol] + Calcium [periplasm]. Calcium / sodium antiporter (1:1), encoded by WP_091172059.1.
- Cadmium [periplasm] => Cadmium [cytosol]. Cadmium (+2) transport in via permease (no H+), encoded by WP_091172296.1.
- H+ [cytosol] + 2 Chloride [periplasm] => 2 Chloride [cytosol] + H+ [periplasm]. Chloride transport out via proton antiport (2:1) (periplasm), encoded by WP_091169138.1.
- Co2+ [periplasm] => Co2+ [cytosol]. Cobalt transport in via permease (no H+), encoded by WP_091172296.1.
- 4 Cu+ + 4 H+ + O2 => 4 Cu2+ + 2 H2O in the periplasm. Cuprous Oxidase (Cu+1) (EC 1.16.3), encoded by WP_091165596.1.
- Cu2+ [periplasm] => Cu2+ [cytosol]. Copper transport in via permease (no H+), encoded by WP_091172296.1.
- ATP [cytosol] + H2O [cytosol] + Fe2+ [periplasm] => ADP [cytosol] + Fe2+ [cytosol] + H+ [cytosol] + Phosphate [cytosol]. Iron (II) transport via ABC system (periplasm), encoded by WP_091165051.1 or WP_091166702.1.
- Fe2+ [periplasm] => Fe2+ [cytosol]. Iron (+2) transport in via permease (no H+), encoded by WP_091172296.1.
- ATP [cytosol] + H2O [cytosol] + Fe-enterobactin [periplasm] => ADP [cytosol] + Fe-enterobactin [cytosol] + H+ [cytosol] + Phosphate [cytosol]. Fe-enterobactin transport via ABC system (periplasm) (EC 3.6.3.34), no gene assigned.
- 2 Fe-enterobactin + Reduced riboflavin => 2 Enterochelin + 2 Fe2+ + 2 H+ + Riboflavin in the cytosol. Fe-enterobactin reduction (Fe(III)-unloading), no gene assigned.
- Enterochelin [periplasm] + H+ [periplasm] => H+ [cytosol] + Enterochelin [extracellular space]. Enterochelin transport (secretion periplasm), encoded by WP_091172473.1.
- 4 Fe2+ + 4 H+ + O2 => 4 Fe3+ + 2 H2O in the periplasm. Ferroxidase (EC 1.16.3.1), encoded by WP_091165596.1.
- ATP [cytosol] + H2O [cytosol] + Magnesium [periplasm] => ADP [cytosol] + H+ [cytosol] + Magnesium [cytosol] + Phosphate [cytosol]. Magnesium (Mg+2) ABC transporter (ubtake, periplasm) (EC 3.6.3.2), encoded by WP_091172056.1.
- Mn2+ [periplasm] => Mn2+ [cytosol]. Manganese transport in via permease (no H+), encoded by WP_091172296.1.
- Sodium [cytosol] + 2 H+ [periplasm] => 2 H+ [cytosol] + Sodium [periplasm]. Sodium proton antiporter (H:NA is 2) (periplasm), encoded by WP_091172351.1.
- Sodium [cytosol] + H+ [periplasm] => H+ [cytosol] + Sodium [periplasm]. Sodium transport out via proton antiport (cytoplasm to periplasm), encoded by WP_091166538.1.
- Ammonium [periplasm] <=> Ammonium [cytosol]. Ammonia reversible transport (periplasm), spontaneous (no gene).
- H+ [periplasm] + Nitrite [periplasm] <=> H+ [cytosol] + Nitrite [cytosol]. Nitrite transport in via proton symport, reversible (periplasm), no gene assigned.
- Nitric oxide [periplasm] <=> Nitric oxide [cytosol]. NO transport (diffusion), spontaneous (no gene).
- O2 [periplasm] <=> O2 [cytosol]. O2 transport via diffusion (periplasm), spontaneous (no gene).
- H+ [periplasm] + Salmochelin-S2-Fe-III [extracellular space] => H+ [cytosol] + Salmochelin-S2-Fe-III [periplasm]. Salmochelin s2 Fe III import, encoded by WP_091172206.1.
- ATP [cytosol] + H2O [cytosol] + Salmochelin-S2-Fe-III [periplasm] => ADP [cytosol] + H+ [cytosol] + Phosphate [cytosol] + Salmochelin-S2-Fe-III [cytosol]. Salmochelin s2 Fe III transport via ABC system periplasm, no gene assigned.
- Reduced riboflavin + 2 Salmochelin-S2-Fe-III => 2 Fe2+ + 2 H+ + Riboflavin + 2 Salmochelin-S2 in the cytosol. Salmochelin s2 Fe III reduction and offloading, no gene assigned.
- H2O + Salmochelin-S2 => Salmochelin-S1 + Salmochelin-SX in the cytosol. Salmochelin s2 hydrolase, no gene assigned.
- H2O + Salmochelin-S1 => 2,3-dihydroxybenzoylserine + Salmochelin-SX in the cytosol. Salmochelin s1 hydrolase, no gene assigned.
- ATP [cytosol] + H2O [cytosol] + Salmochelin-S4-Fe-III [periplasm] => ADP [cytosol] + H+ [cytosol] + Phosphate [cytosol] + Salmochelin-S4-Fe-III [cytosol]. Salmochelin S4 Fe III transport via ABC system periplasm, no gene assigned.
- Reduced riboflavin + 2 Salmochelin-S4-Fe-III => 2 Fe2+ + 2 H+ + Riboflavin + 2 Salmochelin-S4 in the cytosol. Salmochelin S4 Fe III reduction Fe III unloading, no gene assigned.
- H+ [periplasm] + Salmochelin-S4 [periplasm] => H+ [cytosol] + Salmochelin-S4 [extracellular space]. Salmochelin S4 transport secretion periplasm, no gene assigned.
- H+ [periplasm] + Sulfate [periplasm] => H+ [cytosol] + Sulfate [cytosol]. Sulfate transport in via proton symport (periplasm to cytoplasm), no gene assigned.
- H+ [periplasm] + Potassium [periplasm] => H+ [cytosol] + Potassium [cytosol]. Potassium transport in via proton symport (periplasm), encoded by WP_091172127.1.
- Potassium [cytosol] + H+ [periplasm] => H+ [cytosol] + Potassium [periplasm]. Potassium transport out via proton antiport (periplasm), encoded by WP_091166692.1.
- ATP [cytosol] + H2O [cytosol] + Zinc [cytosol] => ADP [cytosol] + H+ [cytosol] + Phosphate [cytosol] + Zinc [periplasm]. Zinc (Zn+2) ABC transporter, efflux (periplasm) (EC 3.6.3.5), encoded by WP_091168484.1.
- Zinc [periplasm] => Zinc [cytosol]. Zinc transport in via permease (no H+), encoded by WP_091172296.1.